Propanoyl-CoA degradation in Pipra filicauda

Class: Metabolic intermediate metabolism. Proteins placed by automatic annotation (unreviewed entries).

Sub-pathway: succinyl-CoA from propanoyl-CoA
Step 1 of 3: propionyl-CoA carboxylase (EC 6.4.1.3). Genes: LOC113993001 (A0A7R5L519)
  propanoyl-CoA + hydrogencarbonate + ATP = (S)-methylmalonyl-CoA + ADP + phosphate + H(+) [RHEA:23720]
Step 1 of 3: propionyl-CoA carboxylase (EC 6.4.1.3). Genes: LOC113993001 (A0A7R5L516)
  propanoyl-CoA + hydrogencarbonate + ATP = (S)-methylmalonyl-CoA + ADP + phosphate + H(+) [RHEA:23720]
  butanoyl-CoA + hydrogencarbonate + ATP = (2S)-ethylmalonyl-CoA + ADP + phosphate + H(+) [RHEA:59520]
